Organism: Paenibacillus larvae subsp. larvae DSM 25430. Proteins placed by automatic annotation (unreviewed entries).

Other members. Genes: nasD (ERIC2_c25400, V9W8W5)

Pathway: nitrate reduction (assimilation) (nitrogen metabolism) in Paenibacillus larvae subsp. larvae DSM 25430.
